L-valine degradation in Gopherus evgoodei

Class: Amino-acid degradation. Proteins placed by automatic annotation (unreviewed entries).

Member: 3-hydroxyisobutyrate dehydrogenase (EC 1.1.1.31). Genes: HIBADH (A0A8C4YKR3)
  3-hydroxy-2-methylpropanoate + NAD(+) = 2-methyl-3-oxopropanoate + NADH + H(+) [RHEA:17681]
Member: 3-hydroxyisobutyryl-CoA hydrolase (EC 3.1.2.4). Genes: HIBCH (A0A8C4WT34)
  3-hydroxy-2-methylpropanoyl-CoA + H2O = 3-hydroxy-2-methylpropanoate + CoA + H(+) [RHEA:20888]
